Signal transduction through IL1R
Organism: Bos taurus. WikiPathways WP4496.
This pathway was inferred from Homo sapiens pathway WP4496.gpml (WP4496_r134761) with a 100.0% conversion rate.
Classified as: immune response pathway; signaling pathway

Signal transduction through IL1R.
Pathway based on Biocarta pathway (M12095).
https://cgap.nci.nih.gov/Pathways/BioCarta/h_il1rPathway

IL-1 signals primarily through the IL-1 receptor type 1 (IL-1R1). Through expression of cytokines such as TNF, TGF-beta and interferons, IL-1 holds a range of inflammatory activities that include induction of fever, expression of vascular adhesion molecules and roles in arthritis and septic shock. IL-1 binds to the respective IL-1 receptor however, it requires the IL-1 receptor accessory protein (IL-1RAP) to transduce a signal. Two kinases (IRAK-1 and IRAK-2) get activated through IL-1 binding to its receptor. Via these kinases a cascade gets activated which includes TRAF6, NF-kB activation and c-JUN activation. The IL-1 signaling cascade represents a highly conserved response to pathogens.

Steps of the pathway (the order is not curated; it follows the arrows of the diagram):
1. (IL1A, IL1B) -> (IL1RAP, IL1R1)
2. (IL1RAP, IL1R1) -> IL1RAP:IL1R1:IL1A:IL1B complex
3. IL1RAP:IL1R1:IL1A:IL1B complex is linked to (IRAK2, IRAK3, TOLLIP, IRAK1 {P}, MYD88)
4. (IRAK2, IRAK3, TOLLIP, IRAK1 {P}, MYD88) -> ECSIT
5. ECSIT -> MAP3K1
6. MAP3K1 -> CHUK
7. CHUK -> (NFKB1, NFKBIA, IKBKB, RELA)
8. (NFKB1, NFKBIA, IKBKB, RELA) -> IKBKB {P}
9. (NFKB1, NFKBIA, IKBKB, RELA) -> (RELA, NFKB1, NFKBIA)
10. MAP3K1 -> MAP2K3
11. TRAF6 -> TAB1
12. TAB1 -> MAP3K14
13. MAP3K14 -> CHUK
14. MAP3K7 -> (MAP2K3, MAP2K6)
15. (MAP2K3, MAP2K6) -> MAPK8
16. (MAP2K3, MAP2K6) -> MAPK14
17. MAPK8 -> JUN
18. JUN -> JUN {P} [nucleus]
19. MAPK14 -> JUN
20. DNA [nucleus] -> (IFNAG, IL6, TGFB2, TGFB3, TNF, IF1DA6, TGFB1)

Gene products (33): IFNAG, IL6, IRAK2, IRAK3, NFKB1, NFKBIA, RELA, TGFB2, TGFB3, TNF, TOLLIP, MAP2K3, TRAF6, MAP3K1, IKBKB, IRAK1, MAPK8, IF1DA6, MAP3K7, MAP3K14, MYD88, TGFB1, IL1RN, JUN, MAPK14, CHUK, ECSIT, MAP2K6, TAB1, IL1RAP, IL1R1, IL1A, IL1B

References:
- Cargnello M et al. (2011) Activation and function of the MAPKs and their substrates, the MAPK-activated protein kinases. Microbiol Mol Biol Rev. PMID 21372320
- O'Neill LA et al. (1998) Signal transduction pathways activated by the IL-1 receptor family: ancient signaling machinery in mammals, insects, and plants. J Leukoc Biol. PMID 9620655